Organism: Cardamine hirsuta
Source: MapMan bin assignment (PLAZA 5.0)

Mannan O-acetyltransferase (4):
CARHR231180, CARHR255510, CARHR249210, CARHR001010

Endo-beta-1,4-mannanase (6):
CARHR001620, CARHR085460, CARHR111320, CARHR212280, CARHR236020, CARHR281290

MapMan bin: Cell wall organisation > hemicellulose > heteromannan > modification and degradation
Identifier: 21.2.3.2
Parent bin: Cell wall organisation > hemicellulose > heteromannan
Child terms with annotated genes: Cell wall organisation > hemicellulose > heteromannan > modification and degradation > mannan O-acetyltransferase (MOAT) (4); Cell wall organisation > hemicellulose > heteromannan > modification and degradation > endo-beta-1,4-mannanase (6)
